Prephenate biosynthesis in Romboutsia hominis

Class: Metabolic intermediate biosynthesis. Proteins placed by automatic annotation (unreviewed entries).

Sub-pathway: prephenate from chorismate
Step 1 of 1: chorismate mutase (EC 5.4.99.5). Genes: FRIFI_1352 (A0A2P2BRA5)
  chorismate = prephenate [RHEA:13897]
